# Starch and sucrose metabolism - Formica exsecta (narrow-headed ant)
KEGG pathway fex00500
Organism: Formica exsecta (narrow-headed ant) (Eukaryotes > Animals > Insects > Hymenoptera)
The steps and any description are KEGG's general ones. This genome's genes are matched to them by orthology.
Class: Metabolism > Carbohydrate metabolism

Glycogen biosynthesis, glucose-1P => glycogen/starch (module M00854, complete in this genome):
Step 1: D-Glucose 1-phosphate => UDP-glucose. UTP + D-Glucose 1-phosphate <=> Diphosphate + UDP-glucose (R00289, EC 2.7.7.9). Catalysed by UTP--glucose-1-phosphate uridylyltransferase: UGP (115238893).
Step 2: UDP-glucose => Amylose. UDP-glucose + Amylose <=> UDP + Amylose (R00292, EC 2.4.1.11). Catalysed by glycogen synthase: GlyS (115238181); glycogenin: Gyg (115241386).
Step 3: From the substrate of step 1: D-Glucose 1-phosphate => ADP-glucose. Reaction R00948. No gene is listed for this step.
Step 4: ADP-glucose => Amylose. Reaction R02421. No gene is listed for this step.
Step 5: Amylose <=> Starch (R02110, EC 2.4.1.18). Catalysed by 1,4-alpha-glucan branching enzyme: AGBE (115242029).

Glycogen degradation, glycogen => glucose-6P (module M00855, complete in this genome):
Step 1: Starch => D-Glucose 1-phosphate. Starch + Orthophosphate <=> Amylose + D-Glucose 1-phosphate (R02111, EC 2.4.1.1). Catalysed by glycogen phosphorylase: Glyp (115235680); glycogen debranching enzyme: 115244323.
Step 2: D-Glucose 1-phosphate <=> D-Glucose 6-phosphate (R08639, EC 5.4.2.2). Catalysed by phosphoglucomutase: Pgm1 (115240125).

Further reactions:
  D-Glucose => D-Glucose 6-phosphate. ATP + D-Glucose <=> ADP + D-Glucose 6-phosphate (R00299, EC 2.7.1.1). Catalysed by hexokinase: 115236517, Hex-A (115240247).
  alpha,alpha-Trehalose => D-Glucose. alpha,alpha-Trehalose + H2O <=> 2 D-Glucose (R00010, EC 3.2.1.28). Catalysed by alpha,alpha-trehalase: 115236615, 115241613.
  D-Glucose 6-phosphate <=> D-Fructose 6-phosphate (R00771, EC 5.3.1.9). Catalysed by glucose-6-phosphate isomerase: Pgi (115233677).
  UDP-glucose + D-Glucose 6-phosphate => alpha,alpha'-Trehalose 6-phosphate. UDP-glucose + alpha-D-Glucose 6-phosphate <=> UDP + alpha,alpha'-Trehalose 6-phosphate (R02737, EC 2.4.1.15). Catalysed by trehalose 6-phosphate synthase/phosphatase: Tps1 (115237402).
  alpha,alpha'-Trehalose 6-phosphate => alpha,alpha-Trehalose. alpha,alpha'-Trehalose 6-phosphate + H2O <=> alpha,alpha-Trehalose + Orthophosphate (R02778, EC 3.1.3.12). Catalysed by trehalose 6-phosphate synthase/phosphatase: Tps1.
  Cellulose => Cellodextrin. Cellulose + H2O <=> Cellulose + Cellodextrin (R11307, EC 3.2.1.4). Catalysed by endoglucanase: 115237419.
  Cellodextrin <=> Cellobiose (R11308, EC 3.2.1.4). Catalysed by endoglucanase: 115237419.
  Starch <=> Dextrin + Maltose (R02112, EC 3.2.1.1). Catalysed by alpha-amylase: 115239117, 115246180.
  Maltose => D-Glucose. Maltose + H2O <=> 2 D-Glucose (R00028, EC 3.2.1.20). Catalysed by alpha-glucosidase: Hbg3 (115238327), Hbg2 (115239759); lysosomal alpha-glucosidase: 115234617.
  Maltodextrin => Maltose. Maltodextrin + H2O <=> Maltose (R11262, EC 3.2.1.1). Catalysed by alpha-amylase: 115239117, 115246180.
  Sucrose => D-Glucose + D-Fructose. Sucrose + H2O <=> D-Fructose + D-Glucose (R00801, EC 3.2.1.20). Catalysed by alpha-glucosidase: Hbg3, Hbg2; lysosomal alpha-glucosidase: 115234617.
  D-Fructose => D-Fructose 6-phosphate. ATP + D-Fructose <=> ADP + D-Fructose 6-phosphate (R00760, EC 2.7.1.1). Catalysed by hexokinase: 115236517, Hex-A.

Other genes on the map:
  Pgm2a (115244821): glucose 1,6-bisphosphate synthase [K15779; EC 5.4.2.2, 5.4.2.7]
  115240022: uncharacterized protein LOC115240022

Modules complete in this genome:
  Glycogen degradation, glycogen => glucose-6P (M00855)
  Glycogen biosynthesis, glucose-1P => glycogen/starch (M00854)
